LOC103330929 targets
Prunus mume, PlantRegMap

Product: ABSCISIC ACID-INSENSITIVE 5-like protein 2
Method: promoter motif matches that lie in conserved elements or pass the FunTFBS conservation filter

Targets with a functional binding site (FunTFBS) (138):
LOC103318574, LOC103318607, LOC103319123, LOC103319385, LOC103319493, LOC103319580, LOC103319899, LOC103319954, LOC103320015, LOC103320135, LOC103320292, LOC103320337, LOC103320380, LOC103320634, LOC103320797, LOC103320852, LOC103320883, LOC103321274, LOC103321277, LOC103321278, LOC103321397, LOC103321412, LOC103321414, LOC103321463, LOC103321659,
LOC103321741, LOC103321822, LOC103321863, LOC103322102, LOC103322106, LOC103322168, LOC103322634, LOC103323022, LOC103323051, LOC103323279, LOC103323300, LOC103323389, LOC103323457, LOC103323764, LOC103324104, LOC103324311, LOC103324639, LOC103324643, LOC103324715, LOC103324742, LOC103324772, LOC103324797, LOC103325132, LOC103325163, LOC103325433,
LOC103325506, LOC103325555, LOC103325699, LOC103325865, LOC103326193, LOC103326283, LOC103326289, LOC103326293, LOC103326317, LOC103326841, LOC103326957, LOC103327665, LOC103327924, LOC103327955, LOC103327972, LOC103328697, LOC103329113, LOC103329219, LOC103329237, LOC103329516, LOC103329862, LOC103330076, LOC103330343, LOC103330344, LOC103330918,
LOC103331052, LOC103331516, LOC103331584, LOC103331615, LOC103332149, LOC103332355, LOC103332525, LOC103332665, LOC103332753, LOC103332771, LOC103332772, LOC103332849, LOC103332951, LOC103333147, LOC103333318, LOC103333381, LOC103333633, LOC103334096, LOC103334298, LOC103334430, LOC103334750, LOC103335425, LOC103335902, LOC103335915, LOC103336475,
LOC103336511, LOC103336672, LOC103336748, LOC103336844, LOC103336848, LOC103336869, LOC103336928, LOC103337351, LOC103337408, LOC103337475, LOC103337503, LOC103337593, LOC103337724, LOC103338217, LOC103338244, LOC103338275, LOC103338338, LOC103338501, LOC103338675, LOC103338677, LOC103338771, LOC103338773, LOC103339366, LOC103339740, LOC103341220,
LOC103341684, LOC103342058, LOC103342099, LOC103342715, LOC103342717, LOC103342951, LOC103343368, LOC103343380, LOC107880514, LOC107880521, LOC107881485, LOC107881575, LOC107881729

Targets with a motif in a conserved element (370):
TRNAT-AGU LOC103322937 LOC103342180 LOC103339314 LOC103340250 LOC103340016 LOC103320374 LOC103322045 LOC103341572 LOC103338131 LOC103326788 LOC103341582 LOC103335092 LOC103319497 LOC103341517 LOC103323077 LOC103324422 LOC103323074 LOC103333116 LOC103319080 LOC103335739 LOC103329959 LOC103327153 LOC103324689 LOC103329007
LOC103332798 LOC103325385 LOC103326997 LOC103327542 LOC103332315 LOC103332897 LOC103340104 LOC103320881 LOC103335854 LOC103339532 LOC103324380 LOC103339720 LOC103333913 LOC103334346 LOC103343836 LOC103343514 LOC103319986 LOC103320598 LOC103338663 LOC103336786 LOC103322738 LOC107880549 LOC103325120 LOC103330114 LOC103330447
LOC103325740 LOC103324470 LOC103330694 LOC103333465 LOC103341215 LOC103337919 LOC103342783 LOC103321837 LOC103322916 LOC103331316 LOC103320486 LOC103338690 LOC103322568 LOC103321023 LOC103328386 LOC103319820 LOC103328229 LOC103328522 LOC103318984 LOC103342242 LOC103319715 LOC103335311 LOC103334090 LOC103334973 LOC103333566
LOC103326471 LOC103334162 LOC103324705 LOC103332839 LOC103323214 LOC103337282 LOC103329103 LOC103334965 LOC103324187 LOC103325646 LOC103322014 LOC103327934 LOC103330060 LOC103340774 LOC103342635 LOC103330474 LOC103326295 LOC103330312 LOC103336720 LOC103322317 LOC103321556 LOC103322846 LOC103334631 LOC103332837 LOC103320580
LOC103335174 LOC103325529 LOC107880786 LOC103333622 LOC103342023 LOC103320599 TRNAS-GCU LOC103337295 LOC103323003 LOC103320021 LOC103340829 LOC103322125 LOC103323222 LOC103323978 LOC103341434 LOC103333330 LOC103336283 LOC103319864 LOC103338388 LOC103323186 LOC103329960 LOC103341182 LOC103340933 LOC103332821 LOC103341728
LOC103318891 LOC103328146 LOC103325708 LOC103341510 LOC103341942 LOC103332424 LOC103327826 LOC103334841 LOC103329380 LOC103342212 LOC103336221 LOC103336315 LOC103332679 LOC103342996 LOC103329755 LOC103326470 LOC103340309 LOC103332046 LOC103321786 LOC103334814 LOC103320020 LOC103331653 LOC103335255 LOC103319844 LOC103320715
LOC103321189 LOC103327614 LOC103325873 LOC103333353 LOC103328123 LOC103334638 LOC103344543 LOC103336420 LOC103341966 LOC103323246 LOC103320353 LOC103323674 LOC103338598 LOC103335306 LOC103321725 LOC103327287 LOC103336911 LOC103333569 LOC103332273 LOC103319868 LOC103335288 LOC103339344 LOC103335149 LOC103344676 LOC103344677
LOC103328426 LOC103321958 LOC103336903 LOC103333836 LOC103328945 LOC103341599 LOC103332061 LOC103319073 LOC103334863 LOC103321585 LOC103326494 LOC103321096 LOC103336305 LOC103334630 LOC103332630 LOC103319614 LOC103332256 LOC103340772 LOC103337983 LOC103333758 LOC103322077 LOC103340682 LOC103328252 LOC103334690 LOC103320795
LOC103320649 LOC103329762 LOC103320059 LOC103343987 LOC103327692 LOC103338112 LOC103338138 LOC103328798 LOC103338637 LOC103320116 LOC103322848 LOC103332399 LOC103342915 LOC103338537 LOC103331695 LOC103323128 LOC103322726 LOC103344711 LOC103333912 LOC103332472 LOC103340502 LOC103334269 LOC103340775 LOC103332471 LOC103334420
LOC103335723 LOC103323453 LOC103337678 TRNAM-CAU LOC107880429 LOC103339542 LOC103320589 LOC103336084 LOC103340932 LOC103339007 LOC103321501 LOC103331848 LOC103333806 LOC103320661 LOC103331440 LOC103320491 LOC103340735 LOC103342794 LOC103321631 LOC103338305 LOC103329573 LOC103323480 LOC103337457 LOC103323169 LOC103321597
LOC103332605 LOC103323752 LOC103327659 LOC103342352 LOC103319689 LOC103338398 LOC103338303 LOC103340389 LOC103319168 LOC103342085 LOC103329266 LOC103323982 LOC103334307 LOC103319576 LOC103334886 LOC103334882 LOC103342241 LOC103324181 LOC103321149 LOC103334655 LOC103339473 LOC103338279 LOC103338373 LOC107880437 LOC103336712
LOC103337953 LOC103341286 LOC103323034 LOC103334774 LOC103334883 LOC103327387 LOC103326829 LOC103342769 LOC103334067 LOC103337224 LOC103325681 LOC103327372 LOC103319429 LOC103338274 LOC103328862 LOC103339808 LOC103324830 LOC103322685 LOC103332908 LOC103335662 LOC103318897 LOC103337530 LOC103340808 LOC103322917 LOC103333818
LOC103333469 LOC103333542 LOC103341384 LOC103328310 LOC103340907 LOC103321297 LOC103321557 LOC103338792 LOC103342630 LOC103320422 TRNAE-CUC LOC103335251 LOC103331869 LOC103321022 LOC103324160 LOC103338037 LOC103341570 LOC103337955 TRNAW-CCA LOC103331814 LOC103331992 LOC103327228 LOC103321726 LOC103324899 LOC103338306
LOC103332438 LOC103334870 LOC103339106 LOC103324907 LOC103332539 LOC103323443 LOC103321912 LOC103333047 LOC103326288 LOC103330296 LOC103341019 LOC103338567 LOC103338420 LOC103322036 LOC103340889 LOC103338249 LOC103337685 LOC103333600 LOC103325319 LOC103333486 LOC103341189 LOC103338001 LOC103327303 LOC103337151 LOC103337239
LOC103320412 LOC103320504 LOC103324586 LOC103323742 LOC103329598 LOC103338725 LOC103331690 LOC103342009 LOC103335685 LOC103319597 LOC103320475 LOC103330414 LOC103339829 LOC103332051 LOC103332570 LOC103328585 LOC103330120 LOC103330169 LOC103329662 LOC103332228
